Amino acid metabolism > biosynthesis > glutamate family > histidine > ribose-phosphate diphosphokinase
Punica granatum, MapMan bin assignment (PLAZA 5.0)

Identifier: 4.1.1.2.1
Parent bin: Amino acid metabolism > biosynthesis > glutamate family > histidine

Genes assigned to this bin (2):
- PGR042G3989
- PGR119G2379
